Protein glycosylation in Barrientosiimonas humi

Class: Protein modification. Proteins placed by automatic annotation (unreviewed entries).

Other members. Genes: FB554_2466 (A0A542XEP3)
